UDP-N-acetyl-alpha-D-glucosamine biosynthesis in Shimia isoporae

Class: Nucleotide-sugar biosynthesis. Proteins placed by automatic annotation (unreviewed entries).

Sub-pathway: UDP-N-acetyl-alpha-D-glucosamine from N-acetyl-alpha-D-glucosamine 1-phosphate
Step 1 of 1: UDP-N-acetylglucosamine diphosphorylase (EC 2.7.7.23); glucosamine-1-phosphate N-acetyltransferase (EC 2.3.1.157). Genes: glmU (BXY66_2138, A0A4V2Q475)
  N-acetyl-alpha-D-glucosamine 1-phosphate + UTP + H(+) = UDP-N-acetyl-alpha-D-glucosamine + diphosphate [RHEA:13509]
  alpha-D-glucosamine 1-phosphate + acetyl-CoA = N-acetyl-alpha-D-glucosamine 1-phosphate + CoA + H(+) [RHEA:13725]
